L-histidine biosynthesis in Candidatus Methylomirabilis lanthanidiphila

Class: Amino-acid biosynthesis. Proteins placed by automatic annotation (unreviewed entries).

Sub-pathway: L-histidine from 5-phospho-alpha-D-ribose 1-diphosphate
Step 1 of 9: ATP phosphoribosyltransferase (EC 2.4.2.17). Genes: hisG (MELA_00485, A0A564ZFL5)
  1-(5-phospho-beta-D-ribosyl)-ATP + diphosphate = 5-phospho-alpha-D-ribose 1-diphosphate + ATP [RHEA:18473]
Step 3 of 9: phosphoribosyl-AMP cyclohydrolase (EC 3.5.4.19); phosphoribosyl-ATP diphosphatase (EC 3.6.1.31). Genes: hisI (MELA_00478, A0A564ZHH0)
  1-(5-phospho-beta-D-ribosyl)-5'-AMP + H2O = 1-(5-phospho-beta-D-ribosyl)-5-[(5-phospho-beta-D-ribosylamino)methylideneamino]imidazole-4-carboxamide [RHEA:20049]
  1-(5-phospho-beta-D-ribosyl)-ATP + H2O = 1-(5-phospho-beta-D-ribosyl)-5'-AMP + diphosphate + H(+) [RHEA:22828]
Step 4 of 9: 1-(5-phosphoribosyl)-5-[(5-phosphoribosylamino)methylideneamino]imidazole-4-carboxamide isomerase (EC 5.3.1.16). Genes: hisA (MELA_00480, A0A564ZFQ6)
  1-(5-phospho-beta-D-ribosyl)-5-[(5-phospho-beta-D-ribosylamino)methylideneamino]imidazole-4-carboxamide = 5-[(5-phospho-1-deoxy-D-ribulos-1-ylimino)methylamino]-1-(5-phospho-beta-D-ribosyl)imidazole-4-carboxamide [RHEA:15469]
Step 5 of 9: imidazole glycerol-phosphate synthase (EC 4.3.2.10). Genes: hisF (MELA_00479, A0A564ZG20), MELA_01158 (A0A564ZHL9)
  5-[(5-phospho-1-deoxy-D-ribulos-1-ylimino)methylamino]-1-(5-phospho-beta-D-ribosyl)imidazole-4-carboxamide + L-glutamine = D-erythro-1-(imidazol-4-yl)glycerol 3-phosphate + 5-amino-1-(5-phospho-beta-D-ribosyl)imidazole-4-carboxamide + L-glutamate + H(+) [RHEA:24793]
Step 5 of 9: imidazole glycerol-phosphate synthase (EC 4.3.2.10); glutaminase (EC 3.5.1.2). Genes: hisH (MELA_00481, A0A564ZFL2)
  5-[(5-phospho-1-deoxy-D-ribulos-1-ylimino)methylamino]-1-(5-phospho-beta-D-ribosyl)imidazole-4-carboxamide + L-glutamine = D-erythro-1-(imidazol-4-yl)glycerol 3-phosphate + 5-amino-1-(5-phospho-beta-D-ribosyl)imidazole-4-carboxamide + L-glutamate + H(+) [RHEA:24793]
  L-glutamine + H2O = L-glutamate + NH4(+) [RHEA:15889]
Step 6 of 9: imidazoleglycerol-phosphate dehydratase (EC 4.2.1.19). Genes: hisB (MELA_00482, A0A564ZG59)
  D-erythro-1-(imidazol-4-yl)glycerol 3-phosphate = 3-(imidazol-4-yl)-2-oxopropyl phosphate + H2O [RHEA:11040]
Step 7 of 9: histidinol-phosphate transaminase (EC 2.6.1.9). Genes: hisC (MELA_00227, A0A564ZEW5), hisC (MELA_00483, A0A564ZGT4), hisC (MELA_02275, A0A564ZMW0)
  L-histidinol phosphate + 2-oxoglutarate = 3-(imidazol-4-yl)-2-oxopropyl phosphate + L-glutamate [RHEA:23744]
Step 8 of 9: histidinol-phosphatase (EC 3.1.3.15). Genes: MELA_02808 (A0A564ZM48)
  L-histidinol phosphate + H2O = L-histidinol + phosphate [RHEA:14465]
Step 9 of 9: histidinol dehydrogenase (EC 1.1.1.23). Genes: hisD (MELA_00484, A0A564ZHU6)
  L-histidinol + 2 NAD(+) + H2O = L-histidine + 2 NADH + 3 H(+) [RHEA:20641]

Not placed at a step:
Other members. Genes: hisZ (MELA_01750, A0A564ZKH7)
